Pathway: Glycosylphosphatidylinositol (GPI)-anchor biosynthesis - Metarhizium acridum
KEGG pathway maw00563
Organism: Metarhizium acridum (Eukaryotes > Fungi > Ascomycetes > Sordariomycetes)
The steps and any description are KEGG's general ones. This genome's genes are matched to them by orthology.
Class: Metabolism > Glycan biosynthesis and metabolism

GPI-anchor biosynthesis, core oligosaccharide (module M00065, partly present)
(1) 1-Phosphatidyl-D-myo-inositol => (GlcNAc)1 (Ino-P)1. UDP-N-acetyl-D-glucosamine + 1-Phosphatidyl-D-myo-inositol <=> UDP + G00143 (R05916, EC 2.4.1.198). Catalysed by phosphatidylinositol N-acetylglucosaminyltransferase subunit A: SPT14 (19250426); phosphatidylinositol N-acetylglucosaminyltransferase subunit H: J3458_005193 (90962472); phosphatidylinositol N-acetylglucosaminyltransferase subunit C: GPI2_1 (19249142); phosphatidylinositol N-acetylglucosaminyltransferase subunit Q: gpi1_2 (19246222); phosphatidylinositol N-acetylglucosaminyltransferase subunit P: J3458_019953 (90963866); dolichol phosphate-mannose biosynthesis regulatory protein: dpm2 (19244680).
(2) (GlcNAc)1 (Ino-P)1 => (GlcN)1 (Ino-P)1. G00143 + H2O <=> G00144 + Acetate (R05917, EC 3.5.1.89). Catalysed by N-acetylglucosaminylphosphatidylinositol deacetylase: GPI12_1 (19245944), J3458_017732 (19250576).
(3) (GlcN)1 (Ino-P)1 => (GlcN)1 (Ino(acyl)-P)1. Reaction R05918. No gene is listed for this step.
(4) (GlcN)1 (Ino(acyl)-P)1 => (GlcN)1 (Ino(acyl)-P)1 (Man)1. Dolichyl phosphate D-mannose + G00145 <=> Dolichyl phosphate + G00146 (R05919, EC 2.4.1.-). Catalysed by GPI mannosyltransferase 1 subunit M: GPI14_1 (19253490).
(5) (GlcN)1 (Ino(acyl)-P)1 (Man)1 <=> (GlcN)1 (Ino(acyl)-P)1 (Man)2. G00146 + Dolichyl phosphate D-mannose <=> G13128 + Dolichyl phosphate (R12350, EC 2.4.1.-). Catalysed by GPI mannosyltransferase 2: GPI18_1 (19247713).
(6) (GlcN)1 (Ino(acyl)-P)1 (Man)2 <=> (GlcN)1 (Ino(acyl)-P)1 (Man)2 (EtN)1 (P)1. G13128 + Phosphatidylethanolamine <=> G00148 + 1,2-Diacyl-sn-glycerol (R12351, EC 2.7.-.-). Catalysed by GPI ethanolamine phosphate transferase 1: MCD4_1 (19252213).
(7) (GlcN)1 (Ino(acyl)-P)1 (Man)2 (EtN)1 (P)1 => (GlcN)1 (Ino(acyl)-P)1 (Man)3 (EtN)1 (P)1. Reaction R05922. No gene is listed for this step.
(8) (GlcN)1 (Ino(acyl)-P)1 (Man)3 (EtN)1 (P)1 => (GlcN)1 (Ino(acyl)-P)1 (Man)3 (EtN)2 (P)2. Phosphatidylethanolamine + G00149 <=> 1,2-Diacyl-sn-glycerol + G13044 (R08107, EC 2.7.-.-). Catalysed by GPI ethanolamine phosphate transferase 2/3 subunit F: GPI11_1 (19246876); GPI ethanolamine phosphate transferase 3 subunit O: GPI13_1 (19253942).
(9) (GlcN)1 (Ino(acyl)-P)1 (Man)3 (EtN)2 (P)2 => (GlcN)1 (Ino(acyl)-P)1 (Man)3 (EtN)3 (P)3. Phosphatidylethanolamine + G13044 <=> 1,2-Diacyl-sn-glycerol + G13152 (R12702, EC 2.7.-.-). Catalysed by GPI ethanolamine phosphate transferase 2/3 subunit F: GPI11_1; ethanolamine phosphate transferase 2 subunit G: LAS21 (19250992).

GPI-anchor remodeling (module M00983, partly present)
(1) C22970 => C22971. C22970 + H2O <=> C22971 + Hexadecanoic acid (R13398, EC 3.-.-.-). Catalysed by GPI inositol-deacylase: BST1_1 (19252206).
(2) C22971 => C22963. C22971 + H2O <=> C22963 + Ethanolamine phosphate (R13399, EC 3.1.-.-). Catalysed by ethanolamine phosphate phosphodiesterase: J3458_015468 (19250891), J3458_002260 (90961842).
(3) C22963 => C22964. C22963 + H2O <=> C22964 + Unsaturated fatty acid (R13394, EC 3.1.1.-). Catalysed by post-GPI attachment to proteins factor 3: J3458_003324 (19249615).
(4) C22964 => C22965. Reaction R13396. No gene is listed for this step.

Further reactions
* (GlcN)1 (Ino(acyl)-P)1 (Man)4 (EtN)1 (P)1 + Phosphatidylethanolamine => (GlcN)1 (Ino(acyl)-P)1 (Man)4 (EtN)2 (P)2. Phosphatidylethanolamine + G00140 <=> 1,2-Diacyl-sn-glycerol + G00141 (R05923, EC 2.7.-.-). Catalysed by GPI ethanolamine phosphate transferase 2/3 subunit F: GPI11_1; GPI ethanolamine phosphate transferase 3 subunit O: GPI13_1.
* (GlcN)1 (Ino(acyl)-P)1 (Man)4 (EtN)2 (P)2 + Phosphatidylethanolamine => (GlcN)1 (Ino(acyl)-P)1 (Man)4 (EtN)3 (P)3. Phosphatidylethanolamine + G00141 <=> 1,2-Diacyl-sn-glycerol + G00151 (R05924, EC 2.7.-.-). Catalysed by GPI ethanolamine phosphate transferase 2/3 subunit F: GPI11_1; ethanolamine phosphate transferase 2 subunit G: LAS21.
* C22972 => Hexadecanoic acid + C22966. C22972 + H2O <=> C22966 + Hexadecanoic acid (R12687, EC 3.-.-.-). Catalysed by GPI inositol-deacylase: BST1_1.
* C22966 => C22967. C22966 + H2O <=> C22967 + Unsaturated fatty acid (R13395, EC 3.1.1.-). Catalysed by post-GPI attachment to proteins factor 3: J3458_003324.
* Cerotoyl-CoA + C22967 => C22968. C22967 + Cerotoyl-CoA <=> C22968 + CoA (R13397). Catalysed by membrane-bound O-acyltransferase GUP1_2: GUP1_1 (19253952).

Other genes on the map
* GAA1_1 (19246001): GPI-anchor transamidase subunit GAA1 [K05289]
* GPI8_1 (19250684): GPI-anchor transamidase subunit K [K05290]
* GPI17_1 (19253359): GPI-anchor transamidase subunit S [K05291]
* GPI16_1 (19247656): GPI-anchor transamidase subunit T [K05292]
* J3458_019871 (19251577): GPI-anchor transamidase subunit U [K05293]
